A KEGG organism pathway
Organism: Trichosurus vulpecula (common brushtail) (Eukaryotes > Animals > Mammals > other Metatheria)
Derived from the reference map by orthology, which does not show that the pathway is active here.

Interactions and regulation (reference wiring, genes placed by orthology)
3',5'-Cyclic AMP activates RAPGEF2 and PRKACA/PRKACB/118838058 [PKA].
RAPGEF2 activates HRAS group (HRAS, NRAS, RRAS, RRAS2, MRAS, 118851647 [HRAS], 118830561 [KRAS], 118833361 [KRAS]).
HRAS group activates BRAF, RAF1 and ARAF.
HRAS group is linked to MAP3K1 (relation type not given).
ARAF activates MAP2K1 and MAP2K2 by phosphorylation.
MAP2K2 phosphorylates MAPK3/MAPK1.
MAPK3/MAPK1 binds 118834833 [LAMTOR3] group (118834833 [LAMTOR3], 118835373 [LAMTOR3], 118845006 [LAMTOR3], 118850029 [LAMTOR3]).
MAPK3/MAPK1 phosphorylates MAPT, STMN1, PLA2G4E group (PLA2G4E, PLA2G4F, PLA2G4D, PLA2G4A, 118829823 [PLA2G4], 118836273 [PLA2G4], 118838979 [PLA2G4]), MKNK2, RPS6KA6 group (RPS6KA6, RPS6KA3, RPS6KA1, RPS6KA2), ELK1, ELK4 and the complex of MYC + MAX/118837413 [MAX].
118834833 [LAMTOR3] group binds MAP2K1 and MAP2K2.
MAP2K1 phosphorylates MAPK3/MAPK1.
RPS6KA6 group phosphorylates ATF4.
MKNK2 phosphorylates ATF4.
RAF1 phosphorylates MAP2K1 and MAP2K2.
BRAF phosphorylates MAP2K1 and MAP2K2.
MAP3K1 phosphorylates CHUK/IKBKB/IKBKG, MAP2K4/118848543 [MAP2K4], MAP2K1 and MAP2K2.
CHUK/IKBKB/IKBKG acts indirectly on NFKB1/NFKB2/RELA.
MAP2K4/118848543 [MAP2K4] binds MAPK8IP3, CRKL/CRK, FLNA and ARRB1/ARRB2.
MAP2K4/118848543 [MAP2K4] phosphorylates MAPK8/MAPK9/MAPK10.
MAPK8IP3 binds MAP3K1.
MAPK8/MAPK9/MAPK10 binds MAPK8IP3 and CRKL/CRK.
MAPK8/MAPK9/MAPK10 phosphorylates JUN/FOS, JUND, ELK1 and TP53.
MAPK8/MAPK9/MAPK10 inhibits NFATC1 and NFATC3 by phosphorylation.
PRKACA/PRKACB/118838058 [PKA] phosphorylates RAP1A/RAP1B/118847569 [RAP1B].
RAP1A/RAP1B/118847569 [RAP1B] activates BRAF.
Diacylglycerol activates PRKCA/PRKCB/PRKCG and PRKACA/PRKACB/118838058 [PKA].
PRKCA/PRKCB/PRKCG phosphorylates HRAS group and RAF1.
CACNA1A group (CACNA1A, CACNA1B, CACNA1C, CACNA1D, CACNA1E, CACNA1G, CACNA1H, CACNA1I, CACNA1S, CACNA2D1, CACNA2D2, CACNA2D3, CACNA2D4, CACNB1, CACNB2, CACNG1, CACNG2, CACNG3, CACNG4, CACNG6, CACNG7, CACNG8) is linked to RASGRF1/RASGRF2 and RASGRP1 group (RASGRP1, RASGRP2, RASGRP3, RASGRP4, 118839898 [RASGRP3]) via Calcium cation.
RASGRP1 group activates HRAS group.
RASGRF1/RASGRF2 activates HRAS group.
EGF group (EGF, TGFA, EREG, AREG, FGF1, FGF2, FGF7, FGF8, FGF16, FGF22, FGF10, FGF9, FGF18, FGF17, FGF6, FGF4, FGF5, FGF20, FGF3, FGF19, FGF21, FGF23, NGF, BDNF, NTF3, NTF4, INS, IGF1, IGF2, PDGFA, PDGFB, PDGFD, PDGFC, CSF1, KITLG, FLT3LG, VEGFA, VEGFB, PGF, VEGFD, VEGFC, HGF, ANGPT1, ANGPT2, ANGPT4, EFNA5, EFNA4, EFNA2, EFNA3, EFNA1, GDNF, NRTN, ARTN, PSPN) activates EGFR group (EGFR, ERBB2, ERBB3, FGFR1, FGFR2, FGFR3, FGFR4, NGFR, NTRK1, NTRK2, INSR, IGF1R, PDGFRA, PDGFRB, CSF1R, KIT, FLT3, FLT1, FLT4, KDR, MET, TEK, EPHA2, RET, 118847131 [ERBB4], 118831609 [NGFR], 118832733 [FLT1]).
GNA12/GNG14/GNG12 activates RASA2.
RASA2 inhibits HRAS group.
SOS2/SOS1 binds GRB2.
SOS2/SOS1 activates HRAS group.
GRB2 binds EGFR group.
NF1 inhibits HRAS group.
RASA1 inhibits HRAS group.
PTPRR group (PTPRR, PTPN5, PTPN7, DUSP3) inhibits MAPK3/MAPK1 by dephosphorylation.
DUSP1 group (DUSP1, DUSP7, DUSP2, DUSP16, DUSP8, DUSP4, DUSP5, DUSP6, DUSP9, DUSP10) inhibits MAPK3/MAPK1 by dephosphorylation.
HSPA8 group (HSPA8, HSPA1L, 118833198 [HSPA1_6_8], 118845756 [HSPA1_6_8], 118845855 [HSPA1_6_8], 118846126 [HSPA1_6_8], 118846127 [HSPA1_6_8], 118850408 [HSPA1_6_8], 118852096 [HSPA1_6_8], 118856191 [HSPA1_6_8], 118858163 [HSPA1_6_8]) inhibits MAPK8/MAPK9/MAPK10.
PPP3CB group (PPP3CB, PPP3CC, PPP3CA, PPP3R1) dephosphorylates NFATC1 and NFATC3.
The complex of SRF + ELK4 + ELK1 induces expression of FOS.
SRF binds ELK1 and ELK4.
RAC1 group (RAC1, RAC2, RAC3, 118857595 [RAC1]) activates MAP3K1 and PAK1/PAK2.
PAK1/PAK2 phosphorylates MAP3K2/MAP3K3.
MAP4K4 phosphorylates MAP3K1.
MAP4K3 phosphorylates MAP3K1.
MAP3K9/MAP3K10/MAP3K21 phosphorylates MAP2K7.
MAP2K7 binds MAPK8IP3.
MAP2K7 phosphorylates MAPK8/MAPK9/MAPK10.
MAP3K8 phosphorylates MAP3K14, CHUK/IKBKB/IKBKG, MAP2K1 and MAP2K2.
MAP3K14 acts indirectly on NFKB1/NFKB2/RELA.
MAP3K14 phosphorylates CHUK/IKBKB/IKBKG.
PPM1A inhibits MAP2K3, MAP2K6, MAP2K7 and MAP2K4/118848543 [MAP2K4] by dephosphorylation.
MAP2K6 phosphorylates MAPK11 group (MAPK11, MAPK12, MAPK14, MAPK13).
MAPK11 group phosphorylates ATF2, ELK1, TP53, ELK4, DDIT3, MAX/118837413 [MAX], MEF2C, MAPKAPK5, MAPKAPK2/MAPKAPK3, RPS6KA5/RPS6KA4 and CDC25B.
RPS6KA5/RPS6KA4 phosphorylates ATF4.
MAPKAPK2/MAPKAPK3 phosphorylates HSPB1 and ATF4.
MAPKAPK5 phosphorylates HSPB1.
MAP2K3 phosphorylates MAPK11 group.
MAPK8IP1 binds MAPK8/MAPK9/MAPK10, MAP2K7, MAP3K11 and MAP4K1.
MAP4K1 phosphorylates MAP3K11.
MAP3K11 binds MAPK8IP3.
MAP3K11 phosphorylates MAP2K7.
DUSP7 group (DUSP7, DUSP2, DUSP16, DUSP8, DUSP4, DUSP5, DUSP9, DUSP10) inhibits MAPK8/MAPK9/MAPK10 and MAPK11 group by dephosphorylation.
MECOM inhibits MAPK8/MAPK9/MAPK10.
TNF activates TNFRSF1A.
TNFRSF1A is linked to TRADD (relation type not given).
TRADD activates TRAF2.
TRADD indirectly activates CASP3/118853360 [CASP3].
CASP3/118853360 [CASP3] activates STK4/STK3, PAK1/PAK2 and MAP3K1.
TRAF2 activates MAP4K2, MAP3K5, MAP3K1 and TAB1.
TAB1 activates MAP3K7.
MAP3K7 phosphorylates MAP3K14, CHUK/IKBKB/IKBKG, MAP2K3, MAP2K6 and NLK.
MAP3K5 phosphorylates MAP2K3 and MAP2K6.
IL1A/IL1B activates IL1R1/IL1RAP.
IL1R1/IL1RAP activates MYD88.
MYD88 activates IRAK4.
IRAK4 indirectly activates TRAF6.
TRAF6 binds TAB1.
FASLG activates FAS.
FAS activates DAXX.
DAXX activates MAP3K5.
TGFB1/TGFB2/TGFB3 activates TGFBR2/TGFBR1.
TGFBR2/TGFBR1 activates DAXX.
Lipopolysaccharide activates CD14.
CD14 acts indirectly on TAB1.
MAP3K13 phosphorylates MAP2K7.
MAP3K20 phosphorylates MAP2K7.
MAP3K6 phosphorylates MAP2K3 and MAP2K6.
AKT2/AKT1/AKT3 inhibits MAP3K5 and MAP2K4/118848543 [MAP2K4] by phosphorylation.
PTPRR group inhibits MAPK8/MAPK9/MAPK10 and MAPK11 group by dephosphorylation.
GADD45G/GADD45B/GADD45A activates MAP3K4.
MAP3K4 activates MAP2K3 and MAP2K6 by phosphorylation.
TAB2 binds TRAF6.
TAB2 activates MAP3K7.
ECSIT binds TRAF6.
TAOK2/TAOK3/TAOK1 activates MAP2K3 and MAP2K6 by phosphorylation.
PPM1B inhibits MAP3K7 by dephosphorylation.
PPP5C inhibits MAP3K5 by dephosphorylation.
MAP2K5 phosphorylates MAPK7.
MAPK7 phosphorylates NR4A1.

Genes
CASP3 (118853359): caspase 3 [K02187; EC 3.4.22.56]
118853360: caspase 3 [K02187; EC 3.4.22.56]
DAXX (118858797): death-associated protein 6 [K02308]
NFKB1 (118853637): nuclear factor NF-kappa-B p105 subunit [K02580]
NGF (118857251): beta-nerve growth factor [K02582]
118831609: tumor necrosis factor receptor superfamily member 16 [K02583]
NGFR (118845456): tumor necrosis factor receptor superfamily member 16 [K02583]
PRKCA (118849188): classical protein kinase C alpha type [K02677; EC 2.7.11.13]
118851647: GTPase HRas [K02833]
HRAS (118853447): GTPase HRas [K02833]
SOS2 (118841826): son of sevenless [K03099]
SOS1 (118842597): son of sevenless [K03099]
TNF (118858032): tumor necrosis factor [K03156]
TNFRSF1A (118852167): tumor necrosis factor receptor superfamily member 1A [K03158]
TRADD (118844269): tumor necrosis factor receptor type 1-associated DEATH domain protein [K03171]
TRAF2 (118844724): TNF receptor-associated factor 2 [K03173; EC 2.3.2.27]
TRAF6 (118853553): TNF receptor-associated factor 6 [K03175; EC 2.3.2.27]
NTRK1 (118846231): neurotrophic tyrosine kinase receptor type 1 [K03176; EC 2.7.10.1]
118833198: heat shock cognate 71 kDa protein-like [K03283]
HSPA8 (118835983): (RefSeq) heat shock cognate 71 kDa protein [K03283]
118845756: heat shock cognate 71 kDa protein-like [K03283]
118845855: heat shock cognate 71 kDa protein-like isoform X1 [K03283]
118846126: heat shock 70 kDa protein 1B-like [K03283]
118846127: heat shock 70 kDa protein 1B-like [K03283]
118850408: heat shock cognate 71 kDa protein-like [K03283]
118852096: heat shock cognate 71 kDa protein-like [K03283]
118856191: heat shock 70 kDa protein 1A [K03283]
HSPA1L (118856565): (RefSeq) heat shock 70 kDa protein 1-like [K03283]
118858163: heat shock 70 kDa protein 6-like [K03283]
CACNA1A (118847485): voltage-dependent calcium channel P/Q type alpha-1A [K04344]
118838058: protein kinase A [K04345; EC 2.7.11.11]
PRKACA (118847966): protein kinase A [K04345; EC 2.7.11.11]
PRKACB (118848983): protein kinase A [K04345; EC 2.7.11.11]
GNA12 (118855030): guanine nucleotide-binding protein subunit alpha-12 [K04346]
GNG14 (118834695): guanine nucleotide-binding protein G(I)/G(S)/G(O) subunit gamma-12 [K04347]
GNG12 (118846226): guanine nucleotide-binding protein G(I)/G(S)/G(O) subunit gamma-12 [K04347]
PPP3CB (118830262): (RefSeq) serine/threonine-protein phosphatase 2B catalytic subunit beta isoform isoform X1 [K04348; EC 3.1.3.16]
PPP3CC (118841495): (RefSeq) serine/threonine-protein phosphatase 2B catalytic subunit gamma isoform isoform X1 [K04348; EC 3.1.3.16]
PPP3CA (118852891): (RefSeq) serine/threonine-protein phosphatase 2B catalytic subunit alpha isoform isoform X1 [K04348; EC 3.1.3.16]
RASGRF1 (118830111): Ras-specific guanine nucleotide-releasing factor 1 [K04349]
RASGRP1 (118859094): RAS guanyl-releasing protein 1 [K04350]
RASA1 (118829518): Ras GTPase-activating protein 1 [K04352]
RAP1A (118857384): Ras-related protein Rap-1A [K04353]
BDNF (118853508): brain-derived neurotrophic factor [K04355]
NTF3 (118850793): neurotrophin 3 [K04356]
EGF (118854108): epidermal growth factor [K04357]
FGF7 (118828023): fibroblast growth factor [K04358]
FGF8 (118829379): fibroblast growth factor [K04358]
FGF16 (118832823): fibroblast growth factor [K04358]
FGF22 (118834161): fibroblast growth factor [K04358]
FGF10 (118834380): fibroblast growth factor [K04358]
FGF9 (118839401): fibroblast growth factor [K04358]
FGF18 (118842114): fibroblast growth factor [K04358]
FGF17 (118844459): fibroblast growth factor [K04358]
FGF6 (118852408): fibroblast growth factor [K04358]
FGF4 (118852731): fibroblast growth factor [K04358]
FGF5 (118854524): fibroblast growth factor [K04358]
FGF20 (118854559): fibroblast growth factor [K04358]
FGF3 (118855230): fibroblast growth factor [K04358]
PDGFA (118834675): platelet-derived growth factor subunit A [K04359]
NTRK2 (118832132): neurotrophic tyrosine kinase receptor type 2 [K04360; EC 2.7.10.1]
EGFR (118831942): epidermal growth factor receptor [K04361; EC 2.7.10.1]
FGFR1 (118842877): fibroblast growth factor receptor 1 [K04362; EC 2.7.10.1]
PDGFRA (118852904): platelet-derived growth factor receptor alpha [K04363; EC 2.7.10.1]
GRB2 (118847493): growth factor receptor-bound protein 2 [K04364]
BRAF (118851882): B-Raf proto-oncogene serine/threonine-protein kinase [K04365; EC 2.7.11.1]
RAF1 (118831413): RAF proto-oncogene serine/threonine-protein kinase [K04366; EC 2.7.11.1]
MAP2K1 (118829086): mitogen-activated protein kinase kinase 1 [K04368; EC 2.7.12.2]
MAP2K2 (118849940): mitogen-activated protein kinase kinase 2 [K04369; EC 2.7.12.2]
118834833: ragulator complex protein LAMTOR3-like [K04370]
118835373: ragulator complex protein LAMTOR3-like [K04370]
118845006: ragulator complex protein LAMTOR3-like [K04370]
118850029: ragulator complex protein LAMTOR3-like [K04370]
MAPK3 (118830980): mitogen-activated protein kinase 1/3 [K04371; EC 2.7.11.24]
MAPK1 (118847476): mitogen-activated protein kinase 1/3 [K04371; EC 2.7.11.24]
MKNK2 (118851372): MAP kinase interacting serine/threonine kinase [K04372; EC 2.7.11.1]
RPS6KA6 (118832654): ribosomal protein S6 kinase alpha-1/2/3/6 [K04373; EC 2.7.11.1]
RPS6KA3 (118835423): ribosomal protein S6 kinase alpha-1/2/3/6 [K04373; EC 2.7.11.1]
RPS6KA1 (118839097): ribosomal protein S6 kinase alpha-1/2/3/6 [K04373; EC 2.7.11.1]
RPS6KA2 (118857026): ribosomal protein S6 kinase alpha-1/2/3/6 [K04373; EC 2.7.11.1]
ATF4 (118852245): cyclic AMP-dependent transcription factor ATF-4 [K04374]
ELK1 (118832551): ETS domain-containing protein Elk-1 [K04375]
ELK4 (118849007): ETS domain-containing protein Elk-4 [K04376]
MYC (118847548): Myc proto-oncogene protein [K04377]
SRF (118857375): serum response factor [K04378]
FOS (118829992): proto-oncogene protein c-fos [K04379]
MAPT (118846107): (RefSeq) microtubule-associated protein tau isoform X1 [K04380]
STMN1 (118838011): stathmin 1 [K04381]
IL1A (118842699): interleukin-1 alpha [K04383]
IL1R1 (118846409): interleukin-1 receptor type 1 [K04386]
TGFBR2 (118850354): TGF-beta receptor type-2 isoform X1 [K04388; EC 2.7.11.30]
FASLG (118848364): tumor necrosis factor ligand superfamily member 6 [K04389]
FAS (118829236): tumor necrosis factor receptor superfamily member 6 isoform X1 [K04390]
CD14 (118840933): monocyte differentiation antigen CD14 [K04391]
RAC1 (118834000): Ras-related C3 botulinum toxin substrate 1 [K04392]
118857595: Ras-related C3 botulinum toxin substrate 1 [K04392]
GADD45G (118834275): growth arrest and DNA-damage-inducible protein [K04402]
GADD45B (118837581): growth arrest and DNA-damage-inducible protein [K04402]
GADD45A (118849182): growth arrest and DNA-damage-inducible protein [K04402]
TAB1 (118849902): TAK1-binding protein 1 [K04403]
TAB2 (118856682): TAK1-binding protein 2 [K04404]
ECSIT (118856164): evolutionarily conserved signaling intermediate in Toll pathway [K04405]
MAP4K3 (118841767): mitogen-activated protein kinase kinase kinase kinase 3 [K04406; EC 2.7.11.1]
MAP4K4 (118845610): mitogen-activated protein kinase kinase kinase kinase 4 [K04407; EC 2.7.11.1]
MAP4K1 (118840188): mitogen-activated protein kinase kinase kinase kinase 1 [K04408; EC 2.7.11.1]
PAK1 (118838343): p21-activated kinase 1 [K04409; EC 2.7.11.1]
PAK2 (118836117): p21-activated kinase 2 [K04410; EC 2.7.11.1]
STK4 (118844062): serine/threonine kinase 4 [K04411]
STK3 (118848351): serine/threonine kinase 3 [K04412]
MAP4K2 (118854237): mitogen-activated protein kinase kinase kinase kinase 2 [K04414; EC 2.7.11.1]
MAP3K8 (118851496): mitogen-activated protein kinase kinase kinase 8 [K04415; EC 2.7.11.25]
MAP3K1 (118852694): mitogen-activated protein kinase kinase kinase 1 [K04416; EC 2.7.11.25]
MAP3K9 (118828672): mitogen-activated protein kinase kinase kinase 9 [K04417; EC 2.7.11.25]
MAP3K10 (118837975): mitogen-activated protein kinase kinase kinase 10 [K04418; EC 2.7.11.25]
MAP3K11 (118854274): mitogen-activated protein kinase kinase kinase 11 [K04419; EC 2.7.11.25]
MAP3K2 (118838321): mitogen-activated protein kinase kinase kinase 2 [K04420; EC 2.7.11.25]
MAP3K3 (118848119): mitogen-activated protein kinase kinase kinase 3 [K04421; EC 2.7.11.25]
MAP3K13 (118856611): mitogen-activated protein kinase kinase kinase 13 [K04422; EC 2.7.11.25]
MAP3K20 (118835303): sterile alpha motif and leucine zipper containing kinase AZK [K04424; EC 2.7.11.25]
MAP3K6 (118839829): mitogen-activated protein kinase kinase kinase 6 [K04425; EC 2.7.11.25]
MAP3K5 (118857010): mitogen-activated protein kinase kinase kinase 5 [K04426; EC 2.7.11.25]
MAP3K7 (118856646): mitogen-activated protein kinase kinase kinase 7 [K04427; EC 2.7.11.25]
MAP3K4 (118856730): mitogen-activated protein kinase kinase kinase 4 [K04428; EC 2.7.11.25]
TAOK2 (118831375): thousand and one amino acid protein kinase [K04429; EC 2.7.11.1]
TAOK3 (118850331): thousand and one amino acid protein kinase [K04429; EC 2.7.11.1]
TAOK1 (118856785): thousand and one amino acid protein kinase [K04429; EC 2.7.11.1]
MAP2K4 (118847629): mitogen-activated protein kinase kinase 4 [K04430; EC 2.7.12.2]
118848543: mitogen-activated protein kinase kinase 4 [K04430; EC 2.7.12.2]
MAP2K7 (118834643): mitogen-activated protein kinase kinase 7 [K04431; EC 2.7.12.2]
MAP2K3 (118833764): mitogen-activated protein kinase kinase 3 [K04432; EC 2.7.12.2]
MAP2K6 (118847672): mitogen-activated protein kinase kinase 6 [K04433; EC 2.7.12.2]
MAPK8IP1 (118852674): mitogen-activated protein kinase 8 interacting protein 1 [K04434]
MAPK8IP3 (118830515): mitogen-activated protein kinase 8 interacting protein 3 [K04436]
FLNA (118833133): filamin-A [K04437]
CRKL (118849697): C-crk adapter molecule crk [K04438]
CRK (118856613): C-crk adapter molecule crk [K04438]
ARRB1 (118839522): beta-arrestin [K04439]
ARRB2 (118858429): beta-arrestin [K04439]
MAPK8 (118828245): mitogen-activated protein kinase 8/9/10 (c-Jun N-terminal kinase) [K04440; EC 2.7.11.24]
MAPK9 (118844016): mitogen-activated protein kinase 8/9/10 (c-Jun N-terminal kinase) [K04440; EC 2.7.11.24]
MAPK10 (118852741): mitogen-activated protein kinase 8/9/10 (c-Jun N-terminal kinase) [K04440; EC 2.7.11.24]
MAPK11 (118851558): p38 MAP kinase [K04441; EC 2.7.11.24]
MAPK12 (118851839): p38 MAP kinase [K04441; EC 2.7.11.24]
MAPK14 (118856435): p38 MAP kinase [K04441; EC 2.7.11.24]
MAPK13 (118857305): p38 MAP kinase [K04441; EC 2.7.11.24]
MAPKAPK5 (118851110): mitogen-activated protein kinase-activated protein kinase 5 [K04442; EC 2.7.11.1]
MAPKAPK2 (118848673): mitogen-activated protein kinase-activated protein kinase 2 [K04443; EC 2.7.11.1]
MAPKAPK3 (118831791): mitogen-activated protein kinase-activated protein kinase 3 [K04444; EC 2.7.11.1]
RPS6KA5 (118828546): ribosomal protein S6 kinase alpha-5 [K04445; EC 2.7.11.1]
NFATC1 (118852739): nuclear factor of activated T-cells, cytoplasmic 1 [K04446]
JUN (118848940): transcription factor AP-1 [K04448]
JUND (118834926): transcription factor jun-D [K04449]
ATF2 (118837606): cyclic AMP-dependent transcription factor ATF-2 [K04450]
TP53 (118856593): tumor protein p53 [K04451]
DDIT3 (118850381): DNA damage-inducible transcript 3 [K04452]
MAX (118830018): Max protein [K04453]
118837413: Max protein [K04453]
MEF2C (118855933): MADS-box transcription enhancer factor 2C [K04454]
HSPB1 (118856058): heat shock protein beta-1 [K04455]
AKT2 (118838525): RAC serine/threonine-protein kinase [K04456; EC 2.7.11.1]
AKT1 (118843286): RAC serine/threonine-protein kinase [K04456; EC 2.7.11.1]
AKT3 (118846414): RAC serine/threonine-protein kinase [K04456; EC 2.7.11.1]
PPM1A (118828659): (RefSeq) protein phosphatase 1A [K04457; EC 3.1.3.16]
PTPRR (118852068): (RefSeq) receptor-type tyrosine-protein phosphatase R [K04458; EC 3.1.3.48]
DUSP7 (118832350): (RefSeq) dual specificity protein phosphatase 7 [K04459; EC 3.1.3.16, 3.1.3.48]
DUSP2 (118843713): (RefSeq) dual specificity protein phosphatase 2 [K04459; EC 3.1.3.16, 3.1.3.48]
DUSP16 (118849487): (RefSeq) dual specificity protein phosphatase 16 [K04459; EC 3.1.3.16, 3.1.3.48]
DUSP8 (118852582): (RefSeq) dual specificity protein phosphatase 8 [K04459; EC 3.1.3.16, 3.1.3.48]
DUSP4 (118852715): (RefSeq) dual specificity protein phosphatase 4 [K04459; EC 3.1.3.16, 3.1.3.48]
DUSP5 (118859200): (RefSeq) dual specificity protein phosphatase 5 [K04459; EC 3.1.3.16, 3.1.3.48]
PPP5C (118840019): (RefSeq) serine/threonine-protein phosphatase 5 [K04460; EC 3.1.3.16]
PPM1B (118841920): (RefSeq) protein phosphatase 1B isoform X1 [K04461; EC 3.1.3.16]
MECOM (118848787): [histone H3]-lysine9 N-methyltransferase (ecotropic virus integration site 1 protein) [K04462; EC 2.1.1.367]
MAP2K5 (118830089): mitogen-activated protein kinase kinase 5 [K04463; EC 2.7.12.2]
MAPK7 (118834168): mitogen-activated protein kinase 7 [K04464; EC 2.7.11.24]
NR4A1 (118852416): nuclear receptor subfamily 4 group A member 1 [K04465]
MAP3K14 (118848555): mitogen-activated protein kinase kinase kinase 14 [K04466; EC 2.7.11.25]
CHUK (118828849): inhibitor of nuclear factor kappa-B kinase subunit alpha [K04467; EC 2.7.11.10]
NLK (118857230): nemo like kinase [K04468; EC 2.7.11.24]
NFKB2 (118829106): nuclear factor of kappa light polypeptide gene enhancer in B-cells 2 [K04469]
IL1B (118844336): interleukin-1 beta [K04519]
INS (118852918): insulin [K04526]
INSR (118849075): insulin receptor [K04527; EC 2.7.10.1]
TGFBR1 (118830837): TGF-beta receptor type-1 [K04674; EC 2.7.11.30]
IL1RAP (118848548): interleukin 1 receptor accessory protein [K04723]
MYD88 (118831332): myeloid differentiation primary response protein MyD88 [K04729]
IRAK4 (118850416): interleukin-1 receptor-associated kinase 4 [K04733; EC 2.7.11.1]
RELA (118853831): transcription factor p65 [K04735]
CACNA1B (118843271): voltage-dependent calcium channel N type alpha-1B [K04849]
CACNA1C (118849734): voltage-dependent calcium channel L type alpha-1C [K04850]
CACNA1D (118830781): voltage-dependent calcium channel L type alpha-1D [K04851]
CACNA1E (118848121): voltage-dependent calcium channel R type alpha-1E [K04852]
CACNA1G (118845944): voltage-dependent calcium channel T type alpha-1G [K04854]
CACNA1H (118830875): voltage-dependent calcium channel T type alpha-1H [K04855]
CACNA1I (118851385): voltage-dependent calcium channel T type alpha-1I [K04856]
CACNA1S (118846041): voltage-dependent calcium channel L type alpha-1S [K04857]
CACNA2D1 (118850038): voltage-dependent calcium channel alpha-2/delta-1 [K04858]
CACNA2D2 (118831570): voltage-dependent calcium channel alpha-2/delta-2 [K04859]
CACNA2D3 (118832330): voltage-dependent calcium channel alpha-2/delta-3 [K04860]
CACNA2D4 (118851174): voltage-dependent calcium channel alpha-2/delta-4 [K04861]
CACNB1 (118846480): voltage-dependent calcium channel beta-1 [K04862]
CACNB2 (118850028): voltage-dependent calcium channel beta-2 [K04863]
CACNG1 (118849223): voltage-dependent calcium channel gamma-1 [K04866]
CACNG2 (118851367): voltage-dependent calcium channel gamma-2 [K04867]
CACNG3 (118831134): voltage-dependent calcium channel gamma-3 [K04868]
CACNG4 (118847010): voltage-dependent calcium channel gamma-4 [K04869]
CACNG6 (118836288): voltage-dependent calcium channel gamma-6 [K04871]
CACNG7 (118839521): voltage-dependent calcium channel gamma-7 [K04872]
CACNG8 (118836287): voltage-dependent calcium channel gamma-8 [K04873]
ERBB2 (118846485): receptor tyrosine-protein kinase erbB-2 [K05083; EC 2.7.10.1]
ERBB3 (118850125): receptor tyrosine-protein kinase erbB-3 [K05084; EC 2.7.10.1]
118847131: receptor tyrosine-protein kinase erbB-4 [K05085; EC 2.7.10.1]
IGF1R (118828007): insulin-like growth factor 1 receptor [K05087; EC 2.7.10.1]
PDGFRB (118843247): platelet-derived growth factor receptor beta [K05089; EC 2.7.10.1]
CSF1R (118843193): macrophage colony-stimulating factor 1 receptor [K05090; EC 2.7.10.1]
KIT (118854059): proto-oncogene tyrosine-protein kinase Kit [K05091; EC 2.7.10.1]
FLT3 (118836882): fms-related tyrosine kinase 3 [K05092; EC 2.7.10.1]
FGFR2 (118828506): fibroblast growth factor receptor 2 [K05093; EC 2.7.10.1]
FGFR3 (118853037): fibroblast growth factor receptor 3 [K05094; EC 2.7.10.1]
FGFR4 (118843257): fibroblast growth factor receptor 4 [K05095; EC 2.7.10.1]
118832733: FMS-like tyrosine kinase 1 [K05096; EC 2.7.10.1]
FLT1 (118837451): FMS-like tyrosine kinase 1 [K05096; EC 2.7.10.1]
FLT4 (118843300): FMS-like tyrosine kinase 4 [K05097; EC 2.7.10.1]
KDR (118853562): kinase insert domain protein receptor [K05098; EC 2.7.10.1]
MET (118850072): proto-oncogene tyrosine-protein kinase Met [K05099; EC 2.7.10.1]
EPHA2 (118837788): Eph receptor A2 [K05103; EC 2.7.10.1]
TEK (118830988): endothelial-specific receptor tyrosine kinase [K05121; EC 2.7.10.1]
RET (118828650): proto-oncogene tyrosine-protein kinase Ret [K05126; EC 2.7.10.1]
VEGFA (118856250): vascular endothelial growth factor A [K05448]
VEGFD (118838316): vascular endothelial growth factor C/D [K05449]
VEGFC (118853587): vascular endothelial growth factor C/D [K05449]
PDGFD (118835534): platelet derived growth factor C/D [K05450]
PDGFC (118852568): platelet derived growth factor C/D [K05450]
GDNF (118834655): glial cell derived neurotrophic factor [K05452]
CSF1 (118856620): macrophage colony-stimulating factor 1 [K05453]
FLT3LG (118838625): fms-related tyrosine kinase 3 ligand [K05454]
IGF1 (118849915): insulin-like growth factor 1 [K05459]
HGF (118850729): hepatocyte growth factor [K05460]
KITLG (118851772): KIT ligand [K05461]
EFNA5 (118833553): ephrin-A [K05462]
EFNA4 (118847579): ephrin-A [K05462]
EFNA2 (118847602): ephrin-A [K05462]
EFNA3 (118848394): ephrin-A [K05462]
EFNA1 (118848567): ephrin-A [K05462]
ANGPT1 (118856542): angiopoietin 1 [K05465]
ANGPT2 (118840972): angiopoietin 2 [K05466]
ANGPT4 (118843912): angiopoietin 4 [K05467]
CDC25B (118843963): (RefSeq) M-phase inducer phosphatase 2 [K05866; EC 3.1.3.48]
PPP3R1 (118843646): (RefSeq) calcineurin subunit B type 1 [K06268]
IKBKB (118843636): inhibitor of nuclear factor kappa-B kinase subunit beta [K07209; EC 2.7.11.10]
IKBKG (118833128): inhibitor of nuclear factor kappa-B kinase subunit gamma [K07210]
118830561: GTPase HRas-like [K07827]
118833361: ras-like protein [K07827]
NRAS (118856865): GTPase NRas [K07828]
RRAS (118838049): Ras-related protein R-Ras [K07829]
RRAS2 (118854464): Ras-related protein R-Ras2 [K07830]
MRAS (118838101): Ras-related protein M-Ras [K07831]
118847569: Ras-related protein Rap-1B [K07836]
RAP1B (118850626): Ras-related protein Rap-1B [K07836]
RAC2 (118850340): Ras-related C3 botulinum toxin substrate 2 [K07860]
RAC3 (118846319): Ras-related C3 botulinum toxin substrate 3 [K07861]
RAPGEF2 (118852614): Rap guanine nucleotide exchange factor 2 [K08018]
NF1 (118856264): neurofibromin 1 [K08052]
RASA2 (118848602): Ras GTPase-activating protein 2 [K08053]
TGFA (118843298): transforming growth factor, alpha [K08774]
ARAF (118832833): A-Raf proto-oncogene serine/threonine-protein kinase [K08845; EC 2.7.11.1]
AREG (118852868): amphiregulin [K09782]
EREG (118854660): epiregulin [K09784]
RASGRF2 (118828952): Ras-specific guanine nucleotide-releasing factor 2 [K12326]
RASGRP2 (118853027): RAS guanyl-releasing protein 2 [K12361]
118839898: RAS guanyl-releasing protein 3 [K12362]
RASGRP3 (118843973): RAS guanyl-releasing protein 3 [K12362]
RASGRP4 (118840356): RAS guanyl-releasing protein 4 [K12363]
NTF4 (118836282): neurotrophin 4 [K12457]
TGFB1 (118838177): transforming growth factor beta-1 proprotein [K13375]
TGFB2 (118847514): transforming growth factor beta-2 proprotein [K13376]
TGFB3 (118828064): transforming growth factor beta-3 proprotein [K13377]
IGF2 (118833285): insulin-like growth factor 2 [K13769]
PLA2G4E (118829281): cytosolic phospholipase A2 [K16342; EC 3.1.1.4]
PLA2G4F (118829366): cytosolic phospholipase A2 [K16342; EC 3.1.1.4]
118829823: cytosolic phospholipase A2 [K16342; EC 3.1.1.4]
PLA2G4D (118829825): cytosolic phospholipase A2 [K16342; EC 3.1.1.4]
118836273: cytosolic phospholipase A2 [K16342; EC 3.1.1.4]
118838979: cytosolic phospholipase A2 [K16342; EC 3.1.1.4]
PLA2G4A (118845388): cytosolic phospholipase A2 [K16342; EC 3.1.1.4]
RPS6KA4 (118855269): ribosomal protein S6 kinase alpha-4 [K16510; EC 2.7.11.1]
VEGFB (118855211): vascular endothelial growth factor B [K16858]
PGF (118829875): placenta growth factor [K16859]
NFATC3 (118841355): nuclear factor of activated T-cells, cytoplasmic 3 [K17333]
PDGFB (118849738): platelet-derived growth factor subunit B [K17386]
MAP3K21 (118846326): mitogen-activated protein kinase kinase kinase MLK4 [K17534; EC 2.7.11.25]
DUSP3 (118846588): (RefSeq) dual specificity protein phosphatase 3 [K17614; EC 3.1.3.16, 3.1.3.48]
PTPN5 (118853484): (RefSeq) tyrosine-protein phosphatase non-receptor type 5 [K18018; EC 3.1.3.48]
PTPN7 (118847607): (RefSeq) tyrosine-protein phosphatase non-receptor type 7 [K18019; EC 3.1.3.48]
FGF1 (118841727): fibroblast growth factor 1 [K18496]
FGF2 (118854783): fibroblast growth factor 2 [K18497]
DUSP9 (118832998): (RefSeq) dual specificity protein phosphatase 9 [K18498; EC 3.1.3.16, 3.1.3.48]
PRKCB (118831716): classical protein kinase C beta type [K19662; EC 2.7.11.13]
PRKCG (118839200): classical protein kinase C gamma type [K19663; EC 2.7.11.13]
DUSP10 (118847723): (RefSeq) dual specificity protein phosphatase 10 [K20216; EC 3.1.3.16, 3.1.3.48]
DUSP1 (118844142): (RefSeq) dual specificity protein phosphatase 1 [K21278; EC 3.1.3.16, 3.1.3.48]
DUSP6 (118851745): (RefSeq) dual specificity protein phosphatase 6 [K21946; EC 3.1.3.16, 3.1.3.48]
FGF23 (118851892): fibroblast growth factor 23 [K22428]
FGF21 (118838703): fibroblast growth factor 21 [K22429]
FGF19 (118852786): fibroblast growth factor 19 [K22603]
NRTN (118834617): neurturin [K25414]
ARTN (118845759): artemin [K25415]
PSPN (118832484): persephin [K25416]

This pathway is MAPK signaling pathway - Trichosurus vulpecula (common brushtail).
KEGG pathway tvp04010
Class: Environmental Information Processing > Signal transduction
